Protein homeostasis > ubiquitin-proteasome system > membrane-associated protein degradation > chloroplast-associated protein degradation (CHLORAD) > E3 ubiquitin protein ligase (SP1)
Cardamine hirsuta, MapMan bin assignment (PLAZA 5.0)

Identifier: 19.2.4.3.1
Parent bin: Protein homeostasis > ubiquitin-proteasome system > membrane-associated protein degradation > chloroplast-associated protein degradation (CHLORAD)

Genes assigned to this bin (1):
- CARHR047070
